Organism: Amycolatopsis tolypomycina. Proteins placed by automatic annotation (unreviewed entries).

Sub-pathway: 2-hydroxy-3-oxobutyl phosphate from D-ribulose 5-phosphate
Step 1 of 1: 3,4-dihydroxy-2-butanone-4-phosphate synthase (EC 4.1.99.12); GTP cyclohydrolase II (EC 3.5.4.25). Genes: ribBA (SAMN04489727_3528, A0A1H4S092)
  D-ribulose 5-phosphate = (2S)-2-hydroxy-3-oxobutyl phosphate + formate + H(+) [RHEA:18457]
  GTP + 4 H2O = 2,5-diamino-6-hydroxy-4-(5-phosphoribosylamino)-pyrimidine + formate + 2 phosphate + 3 H(+) [RHEA:23704]

Sub-pathway: 5-amino-6-(D-ribitylamino)uracil from GTP
Step 1 of 4: GTP cyclohydrolase II (EC 3.5.4.25). Genes: ribA (SAMN04489727_4693, A0A1H4UJ96), ribA (SAMN04489727_5965, A0A1H4X7E6), ribA (SAMN04489727_8873, A0A1H5CMS0)
  GTP + 4 H2O = 2,5-diamino-6-hydroxy-4-(5-phosphoribosylamino)-pyrimidine + formate + 2 phosphate + 3 H(+) [RHEA:23704]
Step 2 of 4: diaminohydroxyphosphoribosylaminopyrimidine deaminase (EC 3.5.4.26); 5-amino-6-(5-phosphoribosylamino)uracil reductase (EC 1.1.1.193). Genes: SAMN04489727_7777 (A0A1H5AGG7)
  2,5-diamino-6-hydroxy-4-(5-phosphoribosylamino)-pyrimidine + H2O + H(+) = 5-amino-6-(5-phospho-D-ribosylamino)uracil + NH4(+) [RHEA:21868]
  5-amino-6-(5-phospho-D-ribitylamino)uracil + NADP(+) = 5-amino-6-(5-phospho-D-ribosylamino)uracil + NADPH + H(+) [RHEA:17845]

Sub-pathway: riboflavin from 2-hydroxy-3-oxobutyl phosphate and 5-amino-6-(D-ribitylamino)uracil
Step 1 of 2: 6,7-dimethyl-8-ribityllumazine synthase (EC 2.5.1.78). Genes: ribH (SAMN04489727_3529, A0A1H4S0L4)
  (2S)-2-hydroxy-3-oxobutyl phosphate + 5-amino-6-(D-ribitylamino)uracil = 6,7-dimethyl-8-(1-D-ribityl)lumazine + phosphate + 2 H2O + H(+) [RHEA:26152]

Pathway: riboflavin biosynthesis (cofactor biosynthesis) in Amycolatopsis tolypomycina.
